A KEGG organism pathway
Organism: Nasonia vitripennis (jewel wasp) (Eukaryotes > Animals > Insects > Hymenoptera)
Derived from the reference map by orthology, which does not show that the pathway is active here.

[Interactions and regulation (reference wiring, genes placed by orthology)]
tefu phosphorylates 100114244 [BRCA1].
100114244 [BRCA1] binds 100122270 [BRIP1], 100679962 [BARD1] and 100678797 [RBBP8].
100114244 [BRCA1] is linked to 100678620 [BRCA2] and Sem1 (relation type not given).
100678797 [RBBP8] binds mre11/100120181 [MRE11].
100122270 [BRIP1] binds mus101.
100678620 [BRCA2] binds Sem1.
rad50 binds mre11/100120181 [MRE11] and 100678797 [RBBP8].
rad50 is linked to 100679508 [NBN] (relation type not given).
103315443 [BABAM] binds 103317042 [BRE] and 100118237 [BRCC3].

[Genes]
mtSSB (100117646): single-stranded DNA-binding protein, mitochondrial [K03111]
rad50 (100115581): DNA repair protein RAD50 [K10866; EC 3.6.-.-]
100120181: double-strand break repair protein MRE11 [K10865]
mre11 (100120241): double-strand break repair protein MRE11 [K10865]
100679508: nibrin [K10867]
tefu (100114506): serine-protein kinase ATM [K04728; EC 2.7.11.1]
100114244: breast cancer type 1 susceptibility protein homolog [K10605; EC 2.3.2.27]
100679962: tonsoku-like protein [K10683]
100678797: DNA endonuclease RBBP8-like [K20773; EC 3.1.-.-]
100122270: Fanconi anemia group J protein homolog isoform X1 [K15362; EC 5.6.2.3]
mus101 (100679335): DNA topoisomerase 2-binding protein 1-A [K10728]
103315443: BRISC and BRCA1-A complex member 1 [K20776]
103317042: BRISC and BRCA1-A complex member 2 isoform X1 [K12173]
100118237: lys-63-specific deubiquitinase BRCC36 isoform X1 [K11864; EC 3.4.19.-]
100678620: uncharacterized protein LOC100678620 isoform X1 [K08775]
Sem1 (100117234): probable 26S proteasome complex subunit sem1 [K10881]
100116538: replication protein A 70 kDa DNA-binding subunit [K07466]
RPA2 (100119335): replication protein A2 [K10739]
116418340: LOW QUALITY PROTEIN: replication factor A protein 2-like [K10739]
spn-A (100117601): RecA homolog RAD51 [K04482]
100680276: DNA repair and recombination protein rhm52 [K10873]
Rad51c (100286824): RAD51 homolog C [K10870]
Xrcc2 (100286826): X-ray repair cross complementing protein 2 [K10879]
100286827: DNA repair protein XRCC3 [K10880]
okr (100120704): RAD54-like [K10875; EC 5.6.2.-]
100117830: DNA repair and recombination protein RAD54B [K10877; EC 5.6.2.-]
100118792: DNA polymerase delta catalytic subunit [K02327; EC 2.7.7.7]
100122758: DNA polymerase delta catalytic subunit [K02327; EC 2.7.7.7]
100121407: DNA polymerase delta small subunit [K02328]
100124034: DNA polymerase delta small subunit isoform X1 [K02328]
100122151: Bloom syndrome protein homolog isoform X1 [K10901; EC 5.6.2.4]
100122381: Bloom syndrome protein homolog isoform X1 [K10901; EC 5.6.2.4]
Blm (100122402): Bloom syndrome protein homolog [K10901; EC 5.6.2.4]
Top3beta (100117184): DNA topoisomerase 3-beta-1 [K03165; EC 5.6.2.1]
Top3alpha (100121991): DNA topoisomerase 3-alpha [K03165; EC 5.6.2.1]
mus81 (100117001): crossover junction endonuclease MUS81 isoform X1 [K08991; EC 3.1.22.-]
mms4 (100678908): crossover junction endonuclease EME1 [K10882; EC 3.1.22.-]

The pathway described above: Homologous recombination - Nasonia vitripennis (jewel wasp)
KEGG pathway nvi03440
Class: Genetic Information Processing > Replication and repair

Homologous recombination (HR) is essential for the accurate repair of DNA double-strand breaks (DSBs), potentially lethal lesions. HR takes place in the late S-G2 phase of the cell cycle and involves the generation of a single-stranded region of DNA, followed by strand invasion, formation of a Holliday junction, DNA synthesis using the intact strand as a template, branch migration and resolution. It is investigated that RecA/Rad51 family proteins play a central role. The breast cancer susceptibility protein Brca2 and the RecQ helicase BLM (Bloom syndrome mutated) are tumor suppressors that maintain genome integrity, at least in part, through HR.
